# O-Antigen nucleotide sugar biosynthesis - Mycobacterium adipatum
KEGG pathway madi00541
Organism: Mycobacterium adipatum (Prokaryotes > Bacteria > Actinomycetota > Mycobacterium)
Genes are placed on KEGG's reference pathway by orthology. The organism may not use every step.
Class: Metabolism > Glycan biosynthesis and metabolism

The O-antigen is a repetitive glycan polymer with a repeat unit of two to six sugar residues, and comprises the outermost and immunogenic domain of the lipopolysaccharide (map00540). Most of the sugar residues are derived from nucleotide sugars and the genes for their biosynthesis seem to be well conserved among Gram-negative bacterial species. They include UDP-sugars synthesized from Glc-1P via UDP-Glc or from GlcNAc-1P via UDP-GlcNAc, GDP-sugars synthesized from Fru-6P via GDP-Man, and dTDP-sugars and CDP-sugars synthesized from Glc-1P via dTDP-Glc and CDP-Glc, respectively. CMP-sugars are also synthesized from UDP-GlcNAc. The O-antigen nucleotide sugar biosynthesis genes often form gene clusters with glycosyltransferase genes and other processing genes such as for translocation and polymerization.

dTDP-L-Rha biosynthesis, Glc-1P => dTDP-L-Rha (module M00793, complete in this genome):
1) D-Glucose 1-phosphate => dTDP-glucose. dTTP + D-Glucose 1-phosphate <=> Diphosphate + dTDP-glucose (R02328, EC 2.7.7.24). Catalysed by glucose-1-phosphate thymidylyltransferase: A7U43_00025, A7U43_27560.
2) dTDP-glucose => dTDP-4-oxo-6-deoxy-D-glucose. dTDP-glucose <=> dTDP-4-oxo-6-deoxy-D-glucose + H2O (R06513, EC 4.2.1.46). Catalysed by dTDP-glucose 4,6-dehydratase: A7U43_24910.
3) dTDP-4-oxo-6-deoxy-D-glucose <=> dTDP-4-dehydro-beta-L-rhamnose (R06514, EC 5.1.3.13). Catalysed by dTDP-4-dehydrorhamnose 3,5-epimerase: A7U43_24915.
4) dTDP-4-dehydro-beta-L-rhamnose => dTDP-L-rhamnose. dTDP-L-rhamnose + NADP+ <=> dTDP-4-dehydro-beta-L-rhamnose + NADPH + H+ (R02777, EC 1.1.1.133). Catalysed by dTDP-4-dehydrorhamnose reductase: A7U43_23080.

Further reactions:
  UDP-glucose => UDP-glucuronate. UDP-glucose + H2O + 2 NAD+ <=> UDP-glucuronate + 2 NADH + 2 H+ (R00286, EC 1.1.1.22). Catalysed by UDPglucose 6-dehydrogenase: A7U43_17170.
  D-Glucose 1-phosphate <=> UDP-glucose. UTP + D-Glucose 1-phosphate <=> Diphosphate + UDP-glucose (R00289, EC 2.7.7.9). Catalysed by UTP--glucose-1-phosphate uridylyltransferase: A7U43_24275.
  N-Acetyl-alpha-D-glucosamine 1-phosphate => UDP-N-acetyl-alpha-D-glucosamine. UTP + N-Acetyl-alpha-D-glucosamine 1-phosphate <=> Diphosphate + UDP-N-acetyl-alpha-D-glucosamine (R00416, EC 2.7.7.23). Catalysed by bifunctional UDP-N-acetylglucosamine pyrophosphorylase / glucosamine-1-phosphate N-acetyltransferase: A7U43_24025.

Other genes on the map:
  A7U43_06130: UDP-glucose 4-epimerase [K01784; EC 5.1.3.2]
  A7U43_26430: hypothetical protein [K01784; EC 5.1.3.2]
  A7U43_04750: UDP-galactopyranose mutase [K01854; EC 5.4.99.9]
  A7U43_19015: oxidoreductase [K08679; EC 5.1.3.6]
  A7U43_23025: mannose-6-phosphate isomerase, class I [K01809; EC 5.3.1.8]
  A7U43_23035: phosphomannomutase/phosphoglucomutase [K01840; EC 5.4.2.8]
  A7U43_23560: phosphomannomutase [K01840; EC 5.4.2.8]

Compounds on the reference map, across all species:
UDP-glucose; UDP-N-acetyl-alpha-D-glucosamine; UDP-alpha-D-galactose; D-Fructose 6-phosphate; GDP-mannose; D-Glucose 1-phosphate; CMP-N-acetylneuraminate; UDP-glucuronate; UDP-N-acetyl-D-galactosamine; N-Acetylneuraminate; D-Mannose 6-phosphate; GDP-L-fucose; CDP-glucose; UDP-D-galacturonate; D-Mannose 1-phosphate; N-Acetyl-D-mannosamine; dTDP-4-dehydro-beta-L-rhamnose; dTDP-glucose; UDP-N-acetyl-D-mannosamine; CDP-4-dehydro-6-deoxy-D-glucose; GDP-4-dehydro-6-deoxy-D-mannose; CDP-abequose; UDP-L-iduronate; GDP-6-deoxy-D-talose; GDP-6-deoxy-D-mannose; dTDP-6-deoxy-beta-L-talose; dTDP-L-rhamnose; CDP-3,6-dideoxy-D-glucose; CDP-3,6-dideoxy-D-mannose; UDP-alpha-D-galactofuranose; dTDP-4-amino-4,6-dideoxy-D-glucose; CDP-4-dehydro-3,6-dideoxy-D-glucose; dTDP-4-amino-4,6-dideoxy-D-galactose; N-Acetyl-alpha-D-glucosamine 1-phosphate; UDP-N-acetyl-2-amino-2-deoxy-D-glucuronate; UDP-2-acetamido-4-dehydro-2,6-dideoxyglucose; UDP-2-acetamido-4-amino-2,4,6-trideoxy-alpha-D-glucose; dTDP-4-acetamido-4,6-dideoxy-D-glucose; UDP-N-acetyl-D-mannosaminouronate; dTDP-D-fucose; dTDP-4-oxo-6-deoxy-D-glucose; dTDP-3-oxo-6-deoxy-D-glucose; dTDP-3-amino-3,6-dideoxy-D-glucose; UDP-N-acetyl-D-galactosaminuronic acid; CDP-4-dehydro-3,6-dideoxy-D-glucose epimer; CDP-ascarylose; UDP-2,3-diacetamido-2,3-dideoxy-alpha-D-glucuronate; UDP-2,3-diacetamido-2,3-dideoxy-alpha-D-mannuronate; UDP-2-acetamido-2,6-dideoxy-beta-L-arabino-hexos-4-ulose; dTDP-3-amino-3,6-dideoxy-alpha-D-galactopyranose; dTDP-3-dehydro-6-deoxy-alpha-D-galactopyranose; UDP-4-amino-4,6-dideoxy-N-acetyl-beta-L-altrosamine; UDP-2,4-bis(acetamido)-2,4,6-trideoxy-beta-L-altropyranose; 2,4-Bis(acetamido)-2,4,6-trideoxy-beta-L-altropyranose; Pseudaminic acid; CMP-pseudaminic acid; dTDP-3-acetamido-3,6-dideoxy-alpha-D-galactopyranose; UDP-2-acetamido-3-amino-2,3-dideoxy-alpha-D-glucuronate; UDP-2-acetamido-2-deoxy-alpha-D-ribo-hex-3-uluronate; dTDP-4-acetamido-4,6-dideoxy-alpha-D-galactose; GDP-4-dehydro-3,6-dideoxy-alpha-D-mannose; GDP-beta-L-colitose; GDP-4-amino-4,6-dideoxy-alpha-D-mannose; GDP-4-acetamido-4,6-dideoxy-alpha-D-mannose; dTDP-alpha-D-fucofuranose; UDP-2-acetamido-2,6-dideoxy-beta-L-talose; UDP-2-acetamido-2,6-dideoxy-beta-L-lyxo-4-hexulose; UDP-N-acetyl-beta-L-fucosamine; UDP-2-acetamido-2-deoxy-alpha-D-galacturonamide; UDP-2,3-dideoxy-2-acetamido-3-acetamidino-alpha-D-mannuronic acid; UDP-2-acetamido-4-(D-alanylamino)-2,4,6-trideoxy-alpha-D-glucopyranose; UDP-2-acetamido-4-(D-alanylamino)-2,4,6-trideoxy-alpha-D-mannopyranose; 2-Acetamido-4-(D-alanylamino)-2,4,6-trideoxy-D-mannopyranose; 5-N-Acetyl-7-N-(D-alanyl)-legionaminic acid; CMP-5-N-acetyl-7-N-(D-alanyl)-legionaminic acid; UDP-2,4-diacetamido-2,4,6-trideoxy-beta-L-idose; UDP-2,4-diacetamido-2,4,6-trideoxy-beta-L-gulose; 2,4-Diacetamido-2,4,6-trideoxy-beta-L-gulose; 5,7-Diacetamido-3,5,7,9-tetradeoxy-L-glycero-D-galacto-non-2-ulosonic acid; CMP-5,7-diacetamido-3,5,7,9-tetradeoxy-L-glycero-D-galacto-non-2-ulosonic acid; dTDP-3-acetamido-3,6-dideoxy-alpha-D-glucose; UDP-2-acetamido-2,6-dideoxy-beta-L-mannose; UDP-2-acetamido-2,6-dideoxy-beta-L-glucose; UDP-2-acetamido-2,6-dideoxy-alpha-D-galactose; UDP-2-acetamido-2,6-dideoxy-alpha-D-glucose; UDP-2,6-dideoxy-2-acetamidino-beta-L-galactose; UDP-4-amino-4,6-dideoxy-N-acetyl-beta-L-idosamine; GDP-N-formyl-alpha-D-perosamine; UDP-2-acetamido-4-amino-2,4,6-trideoxy-D-galactose; UDP-2-acetamido-2-deoxy-L-altruronic acid

Modules complete in this genome:
  dTDP-L-Rha biosynthesis, Glc-1P => dTDP-L-Rha (M00793)

Related pathways:
  Amino sugar and nucleotide sugar metabolism
